Organism: Lactuca sativa
Source: MapMan bin assignment (PLAZA 5.0)

Genes assigned to this bin (7):
Lsat_1_v5_gn_1_39880, Lsat_1_v5_gn_2_51700, Lsat_1_v5_gn_5_165440, Lsat_1_v5_gn_5_55640, Lsat_1_v5_gn_6_54880, Lsat_1_v5_gn_8_75181, Lsat_1_v5_gn_9_25901

MapMan bin: Protein modification > phosphorylation > TKL protein kinase superfamily > RLCK-VIII receptor-like protein kinase families > receptor-like protein kinase (RLCK-VIII)
Identifier: 18.4.1.38.1
Parent bin: Protein modification > phosphorylation > TKL protein kinase superfamily > RLCK-VIII receptor-like protein kinase families
